Protoporphyrin-IX biosynthesis in Marinobacter halophilus

Class: Porphyrin-containing compound metabolism. Proteins placed by automatic annotation (unreviewed entries).

Sub-pathway: 5-aminolevulinate from L-glutamyl-tRNA(Glu)
Step 1 of 2: glutamyl-tRNA reductase (EC 1.2.1.70). Genes: hemA (C7H08_12990, A0A2T1KBD5)
  (S)-4-amino-5-oxopentanoate + tRNA(Glu) + NADP(+) = L-glutamyl-tRNA(Glu) + NADPH + H(+) [RHEA:12344]
Step 2 of 2: glutamate-1-semialdehyde 2,1-aminomutase (EC 5.4.3.8). Genes: hemL (C7H08_02705, A0A2T1KJS8)
  (S)-4-amino-5-oxopentanoate = 5-aminolevulinate [RHEA:14265]

Sub-pathway: coproporphyrinogen-III from 5-aminolevulinate
Step 1 of 4: porphobilinogen synthase (EC 4.2.1.24). Genes: C7H08_09060 (A0A2T1KF99)
  2 5-aminolevulinate = porphobilinogen + 2 H2O + H(+) [RHEA:24064]
Step 2 of 4: hydroxymethylbilane synthase (EC 2.5.1.61). Genes: hemC (C7H08_02180, A0A2T1KJK8)
  4 porphobilinogen + H2O = hydroxymethylbilane + 4 NH4(+) [RHEA:13185]
Step 3 of 4: uroporphyrinogen-III synthase (EC 4.2.1.75). Genes: C7H08_02175 (A0A2T1KKS2)
  hydroxymethylbilane = uroporphyrinogen III + H2O [RHEA:18965]
Step 4 of 4: uroporphyrinogen decarboxylase (EC 4.1.1.37). Genes: hemE (C7H08_06020, A0A2T1KGA1)
  uroporphyrinogen III + 4 H(+) = coproporphyrinogen III + 4 CO2 [RHEA:19865]

Sub-pathway: protoporphyrinogen-IX from coproporphyrinogen-III (AdoMet route)
Step 1 of 1: coproporphyrinogen dehydrogenase (EC 1.3.98.3). Genes: hemN (C7H08_07030, A0A2T1KE82)
  coproporphyrinogen III + 2 S-adenosyl-L-methionine = protoporphyrinogen IX + 2 5'-deoxyadenosine + 2 L-methionine + 2 CO2 [RHEA:15425]

Sub-pathway: protoporphyrinogen-IX from coproporphyrinogen-III (O2 route)
Step 1 of 1: coproporphyrinogen oxidase (EC 1.3.3.3). Genes: hemF (C7H08_00445, A0A2T1KIP8)
  coproporphyrinogen III + O2 + 2 H(+) = protoporphyrinogen IX + 2 CO2 + 2 H2O [RHEA:18257]

Sub-pathway: protoporphyrin-IX from protoporphyrinogen-IX
Step 1 of 1. Genes: hemJ (C7H08_02720, A0A2T1KJV9)
  protoporphyrinogen IX + 3 A = protoporphyrin IX + 3 AH2 [RHEA:62000]
